Ubiquinone biosynthesis in Phytophthora sojae strain P6497

Class: Cofactor biosynthesis. Proteins placed by automatic annotation (unreviewed entries).

Member: 3-demethylubiquinol 3-O-methyltransferase (EC 2.1.1.64); polyprenyldihydroxybenzoate methyltransferase (EC 2.1.1.114). Genes: PHYSODRAFT_499065 (G4ZDF2)
  a 3-demethylubiquinol + S-adenosyl-L-methionine = a ubiquinol + S-adenosyl-L-homocysteine + H(+) [RHEA:44380]
  a 3-demethylubiquinone + S-adenosyl-L-methionine = a ubiquinone + S-adenosyl-L-homocysteine [RHEA:81215]
  a 3,4-dihydroxy-5-(all-trans-polyprenyl)benzoate + S-adenosyl-L-methionine = a 4-hydroxy-3-methoxy-5-(all-trans-polyprenyl)benzoate + S-adenosyl-L-homocysteine + H(+) [RHEA:44452]
Member: 4-hydroxybenzoate polyprenyltransferase (EC 2.5.1.39). Genes: PHYSODRAFT_309938 (G4YJC2)
  an all-trans-polyprenyl diphosphate + 4-hydroxybenzoate = a 4-hydroxy-3-(all-trans-polyprenyl)benzoate + diphosphate [RHEA:44504]
Member: 4-hydroxy-3-methoxy-5-polyprenylbenzoate decarboxylase (EC 4.1.1.130). Genes: PHYSODRAFT_559076 (G4ZDZ9)
  a 4-hydroxy-3-methoxy-5-(all-trans-polyprenyl)benzoate + H(+) = a 2-methoxy-6-(all-trans-polyprenyl)phenol + CO2 [RHEA:81179]
Member: 2-methoxy-6-polyprenylphenol 4-hydroxylase (EC 1.14.15.46); 4-hydroxy-3-polyprenylbenzoate 5-hydroxylase (EC 1.14.15.45). Genes: PHYSODRAFT_562005 (G4ZTU8)
  a 2-methoxy-6-(all-trans-polyprenyl)phenol + 2 reduced [2Fe-2S]-[ferredoxin] + O2 + 2 H(+) = a 2-methoxy-6-(all-trans-polyprenyl)benzene-1,4-diol + 2 oxidized [2Fe-2S]-[ferredoxin] + H2O [RHEA:81183]
  a 4-hydroxy-3-(all-trans-polyprenyl)benzoate + 2 reduced [2Fe-2S]-[ferredoxin] + O2 + 2 H(+) = a 3,4-dihydroxy-5-(all-trans-polyprenyl)benzoate + 2 oxidized [2Fe-2S]-[ferredoxin] + H2O [RHEA:81195]
